A KEGG organism pathway
Organism: Thalassococcus sp. S3 (Prokaryotes > Bacteria > Alphaproteobacteria > Thalassococcus)
Projected from a reference pathway through KEGG orthologs, so not all of it need apply to this organism.

Reactions:
Acetyl phosphate <=> Acetate. ATP + Acetate <=> ADP + Acetyl phosphate (R00315, EC 2.7.2.1). Catalysed by acetate kinase: CFI11_05600, CFI11_18010.
Sulfoacetaldehyde => Acetyl phosphate + Sulfite. Sulfoacetaldehyde + Orthophosphate <=> Acetyl phosphate + Sulfite (R05651, EC 2.3.3.15). Catalysed by sulfoacetaldehyde acetyltransferase: xsc (CFI11_18005).
Taurine => 5-L-Glutamyl-taurine. (5-L-Glutamyl)-peptide + Taurine <=> Peptide + 5-L-Glutamyl-taurine (R01687, EC 2.3.2.2). Catalysed by gamma-glutamyltranspeptidase / glutathione hydrolase: CFI11_15795, ggt (CFI11_17885), CFI11_21545.
Taurine + Pyruvate <=> Sulfoacetaldehyde + L-Alanine (R05652, EC 2.6.1.77). Catalysed by taurine-pyruvate aminotransferase: CFI11_17995.
L-Alanine <=> Pyruvate. L-Alanine + NAD+ + H2O <=> Pyruvate + Ammonia + NADH + H+ (R00396, EC 1.4.1.1). Catalysed by alanine dehydrogenase: ald (CFI11_20225).

This pathway is Taurine and hypotaurine metabolism - Thalassococcus sp. S3.
KEGG pathway thaa00430
Class: Metabolism > Metabolism of other amino acids
